L-lysine degradation via saccharopine pathway in Pseudozyma flocculosa

Class: Amino-acid degradation. Proteins placed by automatic annotation (unreviewed entries).

Other members. Genes: PSFLO_03903 (A0A5C3F376)
